Chromatin organisation > histone chaperone activities > histone chaperone (NRP)
Tripterygium wilfordii, MapMan bin assignment (PLAZA 5.0)

Identifier: 12.2.7
Parent bin: Chromatin organisation > histone chaperone activities

Genes assigned to this bin (3):
- TWI60G0412
- TWI15G0563
- TWI81G0026
